EMBL GEMs Inquilinus limosus: Glycolysis
Organism: Inquilinus limosus
3 reactions and 4 genes.
The model file names no subsystems; reactions are grouped by the subsystem or pathway that their identifiers have in BiGG, VMH, KEGG or MetaCyc, so a group may be only a fragment of its pathway.

1. Dehydrogluconokinase (2DHGLCK), EC 2.7.1.13
   ATP + 2 H+ + 2-Dehydro-D-gluconate -> ADP + 6-Phospho-2-dehydro-D-gluconate  (cytosol)
   Genes: WP_088157237.1

2. Phosphogluconate 2 dehydrogenase (PGLCNDH), EC 1.1.1.43
   NADPH + 6-Phospho-2-dehydro-D-gluconate <-> 6-Phospho-D-gluconate + 2 H+ + NADP+  (cytosol)
   Genes: WP_088154510.1

3. GADktpp, EC 1.1.99.3
   FAD [cytosol] + D-Gluconate [periplasm] <-> FADH2 [cytosol] + 2-Dehydro-D-gluconate [periplasm]
   Genes: WP_088149061.1 and WP_088153773.1